A KEGG organism pathway
Organism: Sutterella faecalis (Prokaryotes > Bacteria > Betaproteobacteria > Sutterella)
The steps and any description are KEGG's general ones. This genome's genes are matched to them by orthology.

## Reaction sequence 1
(1) Chorismate => Anthranilate. Chorismate + Ammonia <=> Anthranilate + Pyruvate + H2O (R00985, EC 4.1.3.27). Catalysed by anthranilate synthase component I: FG381_00245; anthranilate synthase component II: FG381_00240. Alternatively: Chorismate + L-Glutamine <=> Anthranilate + Pyruvate + L-Glutamate (R00986, EC 4.1.3.27). Catalysed by anthranilate synthase component I: FG381_00245; anthranilate synthase component II: FG381_00240.
(2) Anthranilate <=> N-(5-Phospho-D-ribosyl)anthranilate. N-(5-Phospho-D-ribosyl)anthranilate + Diphosphate <=> Anthranilate + 5-Phospho-alpha-D-ribose 1-diphosphate (R01073, EC 2.4.2.18). Catalysed by anthranilate phosphoribosyltransferase: trpD (FG381_10365).
(3) N-(5-Phospho-D-ribosyl)anthranilate <=> 1-(2-Carboxyphenylamino)-1-deoxy-D-ribulose 5-phosphate (R03509, EC 5.3.1.24). Catalysed by indole-3-glycerol phosphate synthase / phosphoribosylanthranilate isomerase: trpCF (FG381_10360).
(4) 1-(2-Carboxyphenylamino)-1-deoxy-D-ribulose 5-phosphate <=> Indoleglycerol phosphate. 1-(2-Carboxyphenylamino)-1-deoxy-D-ribulose 5-phosphate <=> Indoleglycerol phosphate + CO2 + H2O (R03508, EC 4.1.1.48). Catalysed by indole-3-glycerol phosphate synthase / phosphoribosylanthranilate isomerase: trpCF.
(5) Indoleglycerol phosphate <=> L-Tryptophan. L-Serine + Indoleglycerol phosphate <=> L-Tryptophan + D-Glyceraldehyde 3-phosphate + H2O (R02722, EC 4.2.1.20). Catalysed by tryptophan synthase alpha chain: trpA (FG381_10350); tryptophan synthase beta chain: trpB (FG381_10355).

## Reaction sequence 2
(1) Chorismate <=> Prephenate (R01715, EC 5.4.99.5). Catalysed by chorismate mutase / prephenate dehydrogenase: tyrA (FG381_05855).
(2) Prephenate => Phenylpyruvate. Prephenate <=> Phenylpyruvate + H2O + CO2 (R01373, EC 4.2.1.51, 4.2.1.91). Catalysed by cyclohexadienyl dehydratase: FG381_00455, FG381_09840.
(3) Phenylpyruvate <=> L-Phenylalanine. L-Phenylalanine + 2-Oxoglutarate <=> Phenylpyruvate + L-Glutamate (R00694, EC 2.6.1.57, 2.6.1.9). Catalysed by histidinol-phosphate aminotransferase: hisC (FG381_00580), FG381_04470; aromatic-amino-acid transaminase: FG381_02495.

## Reaction sequence 3
(1) Chorismate <=> Prephenate. Reaction R01715 (tyrA), as in step 1 of reaction sequence 2.
(2) Prephenate <=> 3-(4-Hydroxyphenyl)pyruvate. Prephenate + NAD+ <=> 3-(4-Hydroxyphenyl)pyruvate + CO2 + NADH + H+ (R01728, EC 1.3.1.12). Catalysed by chorismate mutase / prephenate dehydrogenase: tyrA.
(3) 3-(4-Hydroxyphenyl)pyruvate <=> L-Tyrosine. L-Tyrosine + 2-Oxoglutarate <=> 3-(4-Hydroxyphenyl)pyruvate + L-Glutamate (R00734, EC 2.6.1.57, 2.6.1.9). Catalysed by histidinol-phosphate aminotransferase: hisC, FG381_04470; aromatic-amino-acid transaminase: FG381_02495.

## Reaction sequence 4 (genes listed for only part of it)
(1) Phosphoenolpyruvate + D-Erythrose 4-phosphate => 2-Dehydro-3-deoxy-D-arabino-heptonate 7-phosphate. Phosphoenolpyruvate + D-Erythrose 4-phosphate + H2O <=> 2-Dehydro-3-deoxy-D-arabino-heptonate 7-phosphate + Orthophosphate (R01826, EC 2.5.1.54). Catalysed by 3-deoxy-7-phosphoheptulonate synthase: aroF (FG381_00300).
(2) 2-Dehydro-3-deoxy-D-arabino-heptonate 7-phosphate => 3-Dehydroquinate. 2-Dehydro-3-deoxy-D-arabino-heptonate 7-phosphate <=> 3-Dehydroquinate + Orthophosphate (R03083, EC 4.2.3.4). Catalysed by 3-dehydroquinate synthase: aroB (FG381_00295).
(3) 3-Dehydroquinate <=> 3-Dehydroshikimate. 3-Dehydroquinate <=> 3-Dehydroshikimate + H2O (R03084, EC 4.2.1.10). Catalysed by 3-dehydroquinate dehydratase I: aroD (FG381_00085), aroD (FG381_00150).
(4) 3-Dehydroshikimate <=> Shikimate. Shikimate + NADP+ <=> 3-Dehydroshikimate + NADPH + H+ (R02413, EC 1.1.1.282). Catalysed by quinate/shikimate dehydrogenase: ydiB (FG381_00155).
(5) Shikimate => Shikimate 3-phosphate. Reaction R02412. No gene is listed for this step.
(6) Shikimate 3-phosphate <=> 5-O-(1-Carboxyvinyl)-3-phosphoshikimate. Phosphoenolpyruvate + Shikimate 3-phosphate <=> Orthophosphate + 5-O-(1-Carboxyvinyl)-3-phosphoshikimate (R03460, EC 2.5.1.19). Catalysed by 3-phosphoshikimate 1-carboxyvinyltransferase: aroA (FG381_00290).
(7) 5-O-(1-Carboxyvinyl)-3-phosphoshikimate => Chorismate. 5-O-(1-Carboxyvinyl)-3-phosphoshikimate <=> Chorismate + Orthophosphate (R01714, EC 4.2.3.5). Catalysed by chorismate synthase: aroC (FG381_00285).

## Further reactions
- Prephenate => L-Arogenate. Oxaloacetate + L-Arogenate <=> L-Aspartate + Prephenate (R01731, EC 2.6.1.57). Catalysed by aromatic-amino-acid transaminase: FG381_02495.
- L-Arogenate => L-Phenylalanine. L-Arogenate <=> L-Phenylalanine + H2O + CO2 (R00691, EC 4.2.1.51, 4.2.1.91). Catalysed by cyclohexadienyl dehydratase: FG381_00455, FG381_09840.
- Shikimate <=> 3-Dehydroshikimate. Shikimate + NAD+ <=> 3-Dehydroshikimate + NADH + H+ (R06847, EC 1.1.1.282). Catalysed by quinate/shikimate dehydrogenase: ydiB.
- Indoleglycerol phosphate <=> Indole. Indoleglycerol phosphate <=> Indole + D-Glyceraldehyde 3-phosphate (R02340, EC 4.2.1.20). Catalysed by tryptophan synthase alpha chain: trpA; tryptophan synthase beta chain: trpB.
- Indole => L-Tryptophan. L-Serine + Indole <=> L-Tryptophan + H2O (R00674, EC 4.2.1.20). Catalysed by tryptophan synthase alpha chain: trpA; tryptophan synthase beta chain: trpB.
- Quinate <=> 3-Dehydroquinate. Quinate + NAD+ <=> 3-Dehydroquinate + NADH + H+ (R01872, EC 1.1.1.282). Catalysed by quinate/shikimate dehydrogenase: ydiB.
- Quinate <=> 3-Dehydroquinate. Quinate + NADP+ <=> 3-Dehydroquinate + NADPH + H+ (R06846, EC 1.1.1.282). Catalysed by quinate/shikimate dehydrogenase: ydiB.

The pathway described above: Phenylalanine, tyrosine and tryptophan biosynthesis - Sutterella faecalis
KEGG pathway sutk00400
Class: Metabolism > Amino acid metabolism

## Modules complete in this genome
- Tryptophan biosynthesis, chorismate => tryptophan (M00023)
- Phenylalanine biosynthesis, chorismate => phenylpyruvate => phenylalanine (M00024)
- Tyrosine biosynthesis, chorismate => HPP => tyrosine (M00025)
